# Protein homeostasis > ubiquitin-proteasome system > ubiquitin-fold protein conjugation > Cullin-based ubiquitylation complexes > CUL4-DDB1 E3 ubiquitin ligase complexes > substrate adaptor activities > substrate adaptor (ASG2)

Organism: Solanum lycopersicum
Source: MapMan bin assignment (MapMan store resource 539)

Genes assigned to this bin (1):
- LOC101248191 (protein ALTERED SEED GERMINATION 2)

Identifier: 19.2.2.8.3.4.3
Parent bin: Protein homeostasis > ubiquitin-proteasome system > ubiquitin-fold protein conjugation > Cullin-based ubiquitylation complexes > CUL4-DDB1 E3 ubiquitin ligase complexes > substrate adaptor activities
